Organism: Eleftheria terrae P9846-PB, genome GCF_030419005.1 (Betaproteobacteria); 14 of 16 orthologous groups of one pathway present.

- GltA, Citrate synthase (COG0372; EC 2.3.3.16): N7L95_RS22530 (WP_301257487.1, 390 aa), N7L95_RS22580 (WP_301257496.1, 437 aa)
- AcnA, Aconitase A (COG1048; EC 4.2.1.3): N7L95_RS22500 (WP_301257481.1, 917 aa)
- AcnB, Aconitase B (COG1049; EC 4.2.1.3): N7L95_RS22515 (WP_301257484.1, 861 aa)
- Icd, Isocitrate dehydrogenase (COG0538; EC 1.1.1.42): N7L95_RS24285 (WP_301257809.1, 417 aa)
- LeuB, Isocitrate dehydrogenase (COG0473; EC 1.1.1.42): N7L95_RS05355 (WP_301258786.1, 366 aa), N7L95_RS22595 (WP_301257499.1, 359 aa)
- SucA, 2-oxoglutarate dehydrogenase complex, dehydrogenase (E1) component (COG0567; EC 1.2.4.2): N7L95_RS04700 (WP_301258658.1, 955 aa), N7L95_RS26195 (WP_301260568.1, 873 aa)
- SucD, Succinyl-CoA synthetase, alpha subunit (COG0074; EC 6.2.1.5): N7L95_RS14990 (WP_301256049.1, 297 aa)
- SucC, Succinyl-CoA synthetase, beta subunit (COG0045; EC 6.2.1.5): N7L95_RS14985 (WP_301256048.1, 386 aa)
- SdhA, Succinate dehydrogenase, flavoprotein subunit (COG1053; EC 1.3.5.1): N7L95_RS09950 (WP_301259663.1, 586 aa), N7L95_RS22565 (WP_301257493.1, 591 aa)
- SdhB/FrdB, Succinate dehydrogenase, Fe-S protein subunit (COG0479; EC 1.3.5.1): N7L95_RS22570 (WP_301257494.1, 235 aa)
- TtdA, Fumarate hydratase class I, N-terminal domain (COG1951; EC 4.2.1.2): N7L95_RS23120 (WP_301257594.1, 508 aa)
- FumA, Fumarate hydratase class I, C-terminal domain (COG1838; EC 4.2.1.2): N7L95_RS23120 (WP_301257594.1, 508 aa)
- FumC, Fumarase hydratase, class II (COG0114; EC 4.2.1.2): N7L95_RS15530 (WP_301256154.1, 466 aa)
- Mdh, Malate dehydrogenase (COG0039; EC 1.1.1.37): N7L95_RS22545 (WP_301257489.1, 328 aa)
Not found in this genome: IcdM (COG2838), AllD (COG2055)

Pathway or system: TCA cycle.
